# Carbohydrate metabolism > sucrose metabolism > biosynthesis > sucrose-phosphate synthase

Organism: Brassica rapa
Source: MapMan bin assignment (PLAZA 5.0)

Genes assigned to this bin (6):
BraA02t07675Z, BraA10t42611Z, BraA10t44041Z, BraA03t09827Z, BraA06t26525Z, BraA02t05565Z

Identifier: 3.1.2.7
Parent bin: Carbohydrate metabolism > sucrose metabolism > biosynthesis
